# Protein translocation > nucleus > nucleocytoplasmic transport > cargo receptor activities > transport karyopherin (TNPO3)

Organism: Anthoceros agrestis
Source: MapMan bin assignment (PLAZA 5.0)

Genes assigned to this bin (1):
- AagrBONN_evm.TU.Sc2ySwM_117.3833

Identifier: 23.5.1.2.15
Parent bin: Protein translocation > nucleus > nucleocytoplasmic transport > cargo receptor activities
